L-tryptophan degradation via kynurenine pathway in Simplicispira metamorpha

Class: Amino-acid degradation. Proteins placed by automatic annotation (unreviewed entries).

Sub-pathway: L-kynurenine from L-tryptophan
Step 2 of 2: arylformamidase (EC 3.5.1.9). Genes: kynB (EV674_10782, A0A4R2NDE8)
  N-formyl-L-kynurenine + H2O = L-kynurenine + formate + H(+) [RHEA:13009]
